Pathway: O-Antigen nucleotide sugar biosynthesis - Lytechinus variegatus (green sea urchin)
KEGG pathway lvg00541
Organism: Lytechinus variegatus (green sea urchin) (Eukaryotes > Animals > other Deuterostomes > Echinoderms)
Projected from a reference pathway through KEGG orthologs, so not all of it need apply to this organism.
Class: Metabolism > Glycan biosynthesis and metabolism

## CMP-Neu5Ac/Neu5Gc biosynthesis, animals, UDP-GlcNAc => CMP-Neu5Ac => CMP-Neu5Gc (module M00955, complete in this genome)
1) UDP-N-acetyl-alpha-D-glucosamine => N-Acetyl-D-mannosamine. UDP-N-acetyl-alpha-D-glucosamine + H2O <=> N-Acetyl-D-mannosamine + UDP (R00414, EC 3.2.1.183). Catalysed by bifunctional UDP-N-acetylglucosamine 2-epimerase / N-acetylmannosamine kinase: gne (121424852).
2) N-Acetyl-D-mannosamine => N-Acetyl-D-mannosamine 6-phosphate. ATP + N-Acetyl-D-mannosamine <=> ADP + N-Acetyl-D-mannosamine 6-phosphate (R02705, EC 2.7.1.60). Catalysed by bifunctional UDP-N-acetylglucosamine 2-epimerase / N-acetylmannosamine kinase: gne.
3) N-Acetyl-D-mannosamine 6-phosphate <=> N-Acetylneuraminate 9-phosphate. N-Acetylneuraminate 9-phosphate + Orthophosphate <=> N-Acetyl-D-mannosamine 6-phosphate + Phosphoenolpyruvate + H2O (R04435, EC 2.5.1.56, 2.5.1.57). Catalysed by sialic acid synthase: nans (121424983).
4) N-Acetylneuraminate 9-phosphate => N-Acetylneuraminate. N-Acetylneuraminate 9-phosphate + H2O <=> N-Acetylneuraminate + Orthophosphate (R01805, EC 3.1.3.29). Catalysed by N-acylneuraminate-9-phosphatase: nanp (121417958).
5) N-Acetylneuraminate <=> CMP-N-acetylneuraminate. CTP + N-Acetylneuraminate <=> Diphosphate + CMP-N-acetylneuraminate (R01117, EC 2.7.7.43). Catalysed by N-acylneuraminate/3-deoxy-D-glycero-D-galacto-nononate cytidylyltransferase: 121422226.
6) CMP-N-acetylneuraminate => CMP-N-glycoloylneuraminate. CMP-N-acetylneuraminate + 2 Ferrocytochrome b5 + Oxygen + 2 H+ <=> CMP-N-glycoloylneuraminate + 2 Ferricytochrome b5 + H2O (R01115, EC 1.14.18.2). Catalysed by CMP-N-acetylneuraminate monooxygenase: 121426034.

## GDP-L-Fuc biosynthesis, GDP-Man => GDP-L-Fuc (module M01016, complete in this genome)
1) GDP-mannose => GDP-4-dehydro-6-deoxy-D-mannose. GDP-mannose <=> GDP-4-dehydro-6-deoxy-D-mannose + H2O (R00888, EC 4.2.1.47). Catalysed by GDPmannose 4,6-dehydratase: gmds (121407515).
2) GDP-4-dehydro-6-deoxy-D-mannose => GDP-L-fucose. GDP-L-fucose + NADP+ <=> GDP-4-dehydro-6-deoxy-D-mannose + NADPH + H+ (R05692, EC 1.1.1.271). Catalysed by GDP-L-fucose synthase: tsta3 (121405666).

## Further reactions
UDP-glucose => UDP-glucuronate. UDP-glucose + H2O + 2 NAD+ <=> UDP-glucuronate + 2 NADH + 2 H+ (R00286, EC 1.1.1.22). Catalysed by UDPglucose 6-dehydrogenase: ugdh (121416216).
D-Mannose 6-phosphate => 3-Deoxy-D-glycero-D-galacto-non-2-ulopyranosonate 9-phosphate. Phosphoenolpyruvate + D-Mannose 6-phosphate + H2O <=> 3-Deoxy-D-glycero-D-galacto-non-2-ulopyranosonate 9-phosphate + Orthophosphate (R11439, EC 2.5.1.132). Catalysed by sialic acid synthase: nans.
3-Deoxy-D-glycero-D-galacto-non-2-ulopyranosonate => CMP-3-deoxy-D-glycero-D-galacto-non-2-ulopyranosonate. CTP + 3-Deoxy-D-glycero-D-galacto-non-2-ulopyranosonate <=> Diphosphate + CMP-3-deoxy-D-glycero-D-galacto-non-2-ulopyranosonate (R11441, EC 2.7.7.92). Catalysed by N-acylneuraminate/3-deoxy-D-glycero-D-galacto-nononate cytidylyltransferase: 121422226.
D-Mannose 1-phosphate <=> GDP-mannose. GTP + D-Mannose 1-phosphate <=> Diphosphate + GDP-mannose (R00885, EC 2.7.7.13). Catalysed by mannose-1-phosphate guanylyltransferase: gmppb (121411810), gmppa (121423370).
Ferrocytochrome b5 + N-Acetylneuraminate => Ferricytochrome b5 + N-Glycoloyl-neuraminate. N-Acetylneuraminate + 2 Ferrocytochrome b5 + Oxygen + 2 H+ <=> N-Glycoloyl-neuraminate + 2 Ferricytochrome b5 + H2O (R01803, EC 1.14.18.2). Catalysed by CMP-N-acetylneuraminate monooxygenase: 121426034.
N-Glycoloyl-neuraminate <=> CMP-N-glycoloylneuraminate. CTP + N-Glycoloyl-neuraminate <=> Diphosphate + CMP-N-glycoloylneuraminate (R04215, EC 2.7.7.43). Catalysed by N-acylneuraminate/3-deoxy-D-glycero-D-galacto-nononate cytidylyltransferase: 121422226.
Ferricytochrome b5 => Ferrocytochrome b5. NADH + 2 Ferricytochrome b5 <=> NAD+ + 2 Ferrocytochrome b5 + H+ (R00100, EC 1.6.2.2). Catalysed by cytochrome-b5 reductase: 121414255, 121421104, 121424403, 121424543.
N-Acetylneuraminate => N-Acetyl-D-mannosamine. N-Acetylneuraminate <=> N-Acetyl-D-mannosamine + Pyruvate (R01811, EC 4.1.3.3). Catalysed by N-acetylneuraminate lyase: 121427537, 121428171.
D-Glucose 1-phosphate <=> UDP-glucose. UTP + D-Glucose 1-phosphate <=> Diphosphate + UDP-glucose (R00289, EC 2.7.7.9). Catalysed by UTP--glucose-1-phosphate uridylyltransferase: ugp2 (121419248).
N-Acetyl-alpha-D-glucosamine 1-phosphate => UDP-N-acetyl-alpha-D-glucosamine. UTP + N-Acetyl-alpha-D-glucosamine 1-phosphate <=> Diphosphate + UDP-N-acetyl-alpha-D-glucosamine (R00416, EC 2.7.7.23). Catalysed by UDP-N-acetylglucosamine/UDP-N-acetylgalactosamine diphosphorylase: uap1 (121417043).

## Modules complete in this genome
CMP-Neu5Ac/Neu5Gc biosynthesis, animals, UDP-GlcNAc => CMP-Neu5Ac => CMP-Neu5Gc (M00955)
GDP-L-Fuc biosynthesis, GDP-Man => GDP-L-Fuc (M01016)
